# RNA processing > organelle machinery > RNA modification > C-to-U RNA editing > PPR-type RNA editing factor activities > RNA editing factor (SEL1/PDM1)

Organism: Lupinus albus
Source: MapMan bin assignment (PLAZA 5.0)

Genes assigned to this bin (1):
- Lalb_Chr09g0328851

Identifier: 16.11.3.3.4.39
Parent bin: RNA processing > organelle machinery > RNA modification > C-to-U RNA editing > PPR-type RNA editing factor activities
